Geodia barretti

Carbohydrate-active enzymes of this genome, by CAZy family (locus or protein name [GenBank protein]).
Taxonomy ID: 519541
Lineage: cellular organisms; Eukaryota; Opisthokonta; Metazoa; Porifera; Demospongiae; Heteroscleromorpha; Tetractinellida; Astrophorina; Geodiidae; Geodia
Glycoside Hydrolases (GH) in 126 proteins; GlycosylTransferases (GT) in 165 proteins; Carbohydrate Esterases (CE) in 5 proteins; Auxiliary Activitys (AA) in 4 proteins; Carbohydrate-Binding Modules (CBM) in 10 proteins

GH2
  ODGEBA1EN1_LOCUS6015 [CAR1462449.1]
  ODGEBA1EN2_LOCUS2057 [CAR1452040.1]
  ODGEBA1EN1_LOCUS2291 [CAR1451150.1]
  ODGEBA1EN2_LOCUS2056 [CAR1452037.1]
  ODGEBA1EN1_LOCUS6014 [CAR1462447.1]
  ODGEBA1EN2_LOCUS5554 [CAR1462416.1]
  ODGEBA1EN1_LOCUS2292 [CAR1451152.1]
GH3
  ODGEBA1EN1_LOCUS7401 [CAR1466678.1]
  ODGEBA1EN2_LOCUS6696 [CAR1465818.1]
  ODGEBA1EN1_LOCUS5595 [CAR1461349.1]
  ODGEBA1EN2_LOCUS5156 [CAR1461533.1]
GH5
  ODGEBA1EN1_LOCUS7558 [CAR1467102.1]
  ODGEBA1EN2_LOCUS5594 [CAR1462496.1]
  ODGEBA1EN2_LOCUS2587 [CAR1453669.1]
  ODGEBA1EN1_LOCUS2828 [CAR1452389.1]
  ODGEBA1EN2_LOCUS6849 [CAR1466236.1]
  ODGEBA1EN1_LOCUS6055 [CAR1462529.1]
GH13
  ODGEBA1EN1_LOCUS3912 [CAR1455960.1]
  ODGEBA1EN2_LOCUS3610 [CAR1456771.1]
GH13+GH133
  ODGEBA1EN2_LOCUS7508 [CAR1468337.1]
  ODGEBA1EN1_LOCUS8244 (fragment) [CAR1469270.1]
GH18
  ODGEBA1EN1_LOCUS417 [CAR1445335.1]
  ODGEBA1EN2_LOCUS428 [CAR1447513.1]
GH20
  ODGEBA1EN2_LOCUS5567 [CAR1462442.1]
  ODGEBA1EN1_LOCUS6028 [CAR1462475.1]
GH25
  ODGEBA1EN1_LOCUS2259 [CAR1451086.1]
  ODGEBA1EN2_LOCUS2025 [CAR1451945.1]
  ODGEBA1EN1_LOCUS2258 (fragment) [CAR1451084.1]
GH27
  ODGEBA1EN1_LOCUS2647 [CAR1451880.1]
  ODGEBA1EN1_LOCUS3562 [CAR1454827.1]
  ODGEBA1EN2_LOCUS2406 (fragment) [CAR1453126.1]
  ODGEBA1EN2_LOCUS3299 (fragment) [CAR1455851.1]
GH28
  ODGEBA1EN1_LOCUS81 (fragment) [CAR1444663.1]
GH29
  ODGEBA1EN2_LOCUS1994 [CAR1451883.1]
  ODGEBA1EN1_LOCUS1193 [CAR1447562.1]
  ODGEBA1EN2_LOCUS4068 [CAR1458225.1]
  ODGEBA1EN2_LOCUS986 [CAR1449304.1]
  ODGEBA1EN2_LOCUS1993 [CAR1451881.1]
  ODGEBA1EN2_LOCUS727 [CAR1448527.1]
  ODGEBA1EN1_LOCUS4494 [CAR1457915.1]
  ODGEBA1EN1_LOCUS937 [CAR1446793.1]
GH30
  ODGEBA1EN2_LOCUS6841 [CAR1466212.1]
  ODGEBA1EN1_LOCUS7548 (fragment) [CAR1467072.1]
GH31
  ODGEBA1EN2_LOCUS2929 [CAR1454702.1]
  ODGEBA1EN2_LOCUS6911 [CAR1466423.1]
  ODGEBA1EN1_LOCUS4011 [CAR1456238.1]
  ODGEBA1EN2_LOCUS2421 [CAR1453171.1]
  ODGEBA1EN2_LOCUS7601 [CAR1468584.1]
  ODGEBA1EN1_LOCUS6092 [CAR1462603.1]
  ODGEBA1EN2_LOCUS3721 [CAR1457104.1]
  ODGEBA1EN1_LOCUS6086 [CAR1462591.1]
  ODGEBA1EN2_LOCUS5626 [CAR1462560.1]
  ODGEBA1EN1_LOCUS3034 [CAR1453130.1]
  ODGEBA1EN1_LOCUS3176 [CAR1453557.1]
  ODGEBA1EN1_LOCUS7620 [CAR1467288.1]
  ODGEBA1EN2_LOCUS2798 [CAR1454338.1]
  ODGEBA1EN1_LOCUS8327 [CAR1469511.1]
  ODGEBA1EN1_LOCUS2662 [CAR1451910.1]
GH33
  ODGEBA1EN1_LOCUS3401 [CAR1454196.1]
  ODGEBA1EN2_LOCUS6654 (fragment) [CAR1465694.1]
  ODGEBA1EN2_LOCUS1268 (fragment) [CAR1450215.1]
  ODGEBA1EN2_LOCUS3328 (fragment) [CAR1455937.1]
  ODGEBA1EN2_LOCUS3329 (fragment) [CAR1455940.1]
  ODGEBA1EN1_LOCUS1496 (fragment) [CAR1448549.1]
  ODGEBA1EN2_LOCUS3146 [CAR1455336.1]
  ODGEBA1EN1_LOCUS3589 (fragment) [CAR1454908.1]
GH35
  ODGEBA1EN2_LOCUS7536 [CAR1468421.1]
  ODGEBA1EN1_LOCUS606 [CAR1445872.1]
  ODGEBA1EN2_LOCUS4144 [CAR1458453.1]
  ODGEBA1EN1_LOCUS605 [CAR1445870.1]
  ODGEBA1EN1_LOCUS4466 [CAR1457831.1]
  ODGEBA1EN1_LOCUS8224 [CAR1469210.1]
GH35+GH35
  ODGEBA1EN2_LOCUS557 [CAR1447973.1]
GH37
  ODGEBA1EN1_LOCUS7659 [CAR1467405.1]
  ODGEBA1EN2_LOCUS6944 [CAR1466522.1]
GH38
  ODGEBA1EN2_LOCUS556 [CAR1447971.1]
  ODGEBA1EN1_LOCUS602 [CAR1445864.1]
  ODGEBA1EN2_LOCUS6673 [CAR1465751.1]
  ODGEBA1EN1_LOCUS7011 [CAR1465423.1]
  ODGEBA1EN1_LOCUS7379 [CAR1466613.1]
  ODGEBA1EN2_LOCUS7660 [CAR1468842.1]
  ODGEBA1EN1_LOCUS8404 [CAR1469739.1]
  ODGEBA1EN2_LOCUS6674 (fragment) [CAR1465754.1]
  ODGEBA1EN2_LOCUS6433 [CAR1464954.1]
GH47
  ODGEBA1EN1_LOCUS4015 [CAR1456246.1]
  ODGEBA1EN1_LOCUS933 [CAR1446781.1]
  ODGEBA1EN2_LOCUS3917 (fragment) [CAR1457691.1]
  ODGEBA1EN1_LOCUS1224 [CAR1447655.1]
  ODGEBA1EN2_LOCUS3722 (fragment) [CAR1457107.1]
  ODGEBA1EN2_LOCUS2518 (fragment) [CAR1453462.1]
  ODGEBA1EN1_LOCUS4246 [CAR1457069.1]
  ODGEBA1EN2_LOCUS1018 [CAR1449400.1]
  ODGEBA1EN1_LOCUS2758 (fragment) [CAR1452179.1]
GH56
  ODGEBA1EN2_LOCUS2539 (fragment) [CAR1453525.1]
GH59
  ODGEBA1EN2_LOCUS5260 [CAR1461846.1]
GH63
  ODGEBA1EN1_LOCUS8384 [CAR1469699.1]
  ODGEBA1EN2_LOCUS7641 [CAR1468784.1]
GH79
  ODGEBA1EN1_LOCUS4929 [CAR1459179.1]
  ODGEBA1EN2_LOCUS4544 (fragment) [CAR1459651.1]
  ODGEBA1EN1_LOCUS4931 (fragment) [CAR1459185.1]
  ODGEBA1EN2_LOCUS4541 [CAR1459642.1]
  ODGEBA1EN1_LOCUS4944 (fragment) [CAR1459225.1]
  ODGEBA1EN1_LOCUS4932 (fragment) [CAR1459188.1]
GH79+GH79
  ODGEBA1EN2_LOCUS4543 [CAR1459648.1]
GH84
  ODGEBA1EN1_LOCUS3444 [CAR1454473.1]
GH85
  ODGEBA1EN2_LOCUS5174 [CAR1461587.1]
  ODGEBA1EN1_LOCUS5615 [CAR1461408.1]
GH89
  ODGEBA1EN2_LOCUS2850 [CAR1454465.1]
  ODGEBA1EN1_LOCUS3094 (fragment) [CAR1453310.1]
GH99
  ODGEBA1EN1_LOCUS3927 (fragment) [CAR1456005.1]
  ODGEBA1EN2_LOCUS3625 [CAR1456816.1]
GH172
  ODGEBA1EN2_LOCUS2443 [CAR1453237.1]
  ODGEBA1EN1_LOCUS2684 [CAR1451957.1]
GHnc
  ODGEBA1EN2_LOCUS5345 [CAR1462011.1]
  ODGEBA1EN1_LOCUS5788 [CAR1461928.1]
  ODGEBA1EN1_LOCUS3135 [CAR1453433.1]
  ODGEBA1EN1_LOCUS7670 [CAR1467438.1]
  ODGEBA1EN1_LOCUS1391 [CAR1448278.1]
  ODGEBA1EN2_LOCUS6679 (fragment) [CAR1465769.1]
  ODGEBA1EN1_LOCUS7385 [CAR1466630.1]
  ODGEBA1EN2_LOCUS2891 [CAR1454588.1]
  ODGEBA1EN2_LOCUS6956 [CAR1466558.1]
GT1
  ODGEBA1EN1_LOCUS8482 [CAR1469895.1]
  ODGEBA1EN1_LOCUS1247 [CAR1447709.1]
  ODGEBA1EN2_LOCUS7724 [CAR1469034.1]
  ODGEBA1EN2_LOCUS1044 [CAR1449479.1]
GT2
  ODGEBA1EN1_LOCUS5502 [CAR1461070.1]
  ODGEBA1EN2_LOCUS527 [CAR1447913.1]
  ODGEBA1EN1_LOCUS1446 [CAR1448418.1]
  ODGEBA1EN2_LOCUS1214 [CAR1450053.1]
  ODGEBA1EN1_LOCUS3075 (fragment) [CAR1453253.1]
  ODGEBA1EN2_LOCUS2828 (fragment) [CAR1454399.1]
  ODGEBA1EN2_LOCUS5055 [CAR1461228.1]
  ODGEBA1EN1_LOCUS568 [CAR1445796.1]
GT3
  ODGEBA1EN1_LOCUS6545 (fragment) [CAR1464024.1]
GT4
  ODGEBA1EN2_LOCUS831 [CAR1448839.1]
  ODGEBA1EN1_LOCUS1063 [CAR1447171.1]
  ODGEBA1EN1_LOCUS2604 [CAR1451794.1]
  ODGEBA1EN1_LOCUS2985 (fragment) [CAR1452998.1]
  ODGEBA1EN2_LOCUS2383 [CAR1453057.1]
  ODGEBA1EN2_LOCUS7575 [CAR1468506.1]
  ODGEBA1EN1_LOCUS8290 [CAR1469408.1]
  ODGEBA1EN2_LOCUS2749 (fragment) [CAR1454238.1]
GT7
  ODGEBA1EN1_LOCUS2073 [CAR1450423.1]
  ODGEBA1EN2_LOCUS1859 [CAR1451695.1]
  ODGEBA1EN2_LOCUS1133 (fragment) [CAR1449810.1]
  ODGEBA1EN2_LOCUS4167 [CAR1458522.1]
  ODGEBA1EN1_LOCUS4489 [CAR1457900.1]
  ODGEBA1EN1_LOCUS1330 [CAR1448096.1]
GT8
  ODGEBA1EN2_LOCUS3913 [CAR1457679.1]
  ODGEBA1EN2_LOCUS5002 [CAR1461069.1]
  ODGEBA1EN2_LOCUS399 [CAR1447426.1]
  ODGEBA1EN1_LOCUS4242 [CAR1457057.1]
GT8+GT49
  ODGEBA1EN1_LOCUS2765 [CAR1452200.1]
  ODGEBA1EN2_LOCUS2523 [CAR1453477.1]
  ODGEBA1EN1_LOCUS2763 [CAR1452194.1]
  ODGEBA1EN1_LOCUS2766 [CAR1452203.1]
  ODGEBA1EN2_LOCUS2522 [CAR1453474.1]
GT13
  ODGEBA1EN2_LOCUS7504 [CAR1468325.1]
  ODGEBA1EN1_LOCUS8239 [CAR1469255.1]
  ODGEBA1EN1_LOCUS8402 [CAR1469735.1]
  ODGEBA1EN2_LOCUS7659 [CAR1468839.1]
GT14
  ODGEBA1EN2_LOCUS3029 [CAR1455002.1]
  ODGEBA1EN1_LOCUS7020 [CAR1465450.1]
  ODGEBA1EN1_LOCUS3280 [CAR1453869.1]
  ODGEBA1EN2_LOCUS6441 [CAR1464978.1]
GT16
  ODGEBA1EN2_LOCUS4207 [CAR1458642.1]
  ODGEBA1EN1_LOCUS4554 [CAR1458096.1]
GT18
  ODGEBA1EN1_LOCUS343 (fragment) [CAR1445187.1]
  ODGEBA1EN2_LOCUS342 [CAR1447256.1]
GT22
  ODGEBA1EN1_LOCUS2688 [CAR1451969.1]
  ODGEBA1EN1_LOCUS4253 [CAR1457090.1]
  ODGEBA1EN1_LOCUS5856 [CAR1462131.1]
  ODGEBA1EN2_LOCUS5409 [CAR1462126.1]
  ODGEBA1EN2_LOCUS3923 [CAR1457709.1]
  ODGEBA1EN2_LOCUS2446 [CAR1453246.1]
GT23
  ODGEBA1EN2_LOCUS4380 [CAR1459162.1]
  ODGEBA1EN1_LOCUS4753 [CAR1458652.1]
GT24
  ODGEBA1EN1_LOCUS4140 [CAR1456751.1]
  ODGEBA1EN2_LOCUS3822 [CAR1457473.1]
GT25
  ODGEBA1EN1_LOCUS2310 [CAR1451171.1]
  ODGEBA1EN2_LOCUS993 [CAR1449325.1]
  ODGEBA1EN1_LOCUS1199 (fragment) [CAR1447580.1]
  ODGEBA1EN2_LOCUS2075 [CAR1452094.1]
GT27
  ODGEBA1EN1_LOCUS7684 (fragment) [CAR1467479.1]
GT27+CBM13
  ODGEBA1EN2_LOCUS6896 [CAR1466378.1]
  ODGEBA1EN1_LOCUS7603 [CAR1467237.1]
GT31
  ODGEBA1EN2_LOCUS6482 (fragment) [CAR1465101.1]
  ODGEBA1EN2_LOCUS3340 [CAR1455973.1]
  ODGEBA1EN1_LOCUS5761 [CAR1461847.1]
  ODGEBA1EN1_LOCUS410 [CAR1445321.1]
  ODGEBA1EN1_LOCUS3600 [CAR1454941.1]
  ODGEBA1EN2_LOCUS5316 (fragment) [CAR1461982.1]
  ODGEBA1EN2_LOCUS2014 [CAR1451923.1]
  ODGEBA1EN2_LOCUS3433 [CAR1456308.1]
  ODGEBA1EN2_LOCUS3432 [CAR1456305.1]
  ODGEBA1EN2_LOCUS2398 [CAR1453102.1]
  ODGEBA1EN1_LOCUS5175 (fragment) [CAR1460075.1]
  ODGEBA1EN2_LOCUS4796 (fragment) [CAR1460446.1]
  ODGEBA1EN2_LOCUS421 [CAR1447492.1]
  ODGEBA1EN1_LOCUS7360 (fragment) [CAR1466556.1]
GT31+GT31
  ODGEBA1EN1_LOCUS2248 (fragment) [CAR1451064.1]
GT31+GT7
  ODGEBA1EN1_LOCUS6038 (fragment) [CAR1462495.1]
GT33
  ODGEBA1EN2_LOCUS2939 (fragment) [CAR1454732.1]
  ODGEBA1EN1_LOCUS3185 (fragment) [CAR1453584.1]
  ODGEBA1EN2_LOCUS2937 (fragment) [CAR1454726.1]
GT35
  ODGEBA1EN2_LOCUS6844 [CAR1466221.1]
  ODGEBA1EN1_LOCUS7553 [CAR1467087.1]
GT39
  ODGEBA1EN2_LOCUS1014 [CAR1449388.1]
  ODGEBA1EN1_LOCUS1219 [CAR1447640.1]
  ODGEBA1EN1_LOCUS7582 [CAR1467174.1]
GT41
  ODGEBA1EN2_LOCUS5064 [CAR1461254.1]
  ODGEBA1EN1_LOCUS5512 [CAR1461100.1]
GT43
  ODGEBA1EN1_LOCUS2084 [CAR1450456.1]
  ODGEBA1EN1_LOCUS2093 [CAR1450483.1]
  ODGEBA1EN1_LOCUS2083 [CAR1450453.1]
GT47
  ODGEBA1EN1_LOCUS362 [CAR1445225.1]
  ODGEBA1EN2_LOCUS350 [CAR1447279.1]
GT47+GT64
  ODGEBA1EN2_LOCUS7196 [CAR1467373.1]
  ODGEBA1EN1_LOCUS6847 [CAR1464970.1]
  ODGEBA1EN1_LOCUS5405 [CAR1460706.1]
  ODGEBA1EN2_LOCUS6251 [CAR1464440.1]
  ODGEBA1EN2_LOCUS6252 (fragment) [CAR1464443.1]
  ODGEBA1EN2_LOCUS4982 [CAR1460954.1]
  ODGEBA1EN1_LOCUS7917 (fragment) [CAR1468267.1]
GT50
  ODGEBA1EN1_LOCUS1428 [CAR1448382.1]
  ODGEBA1EN2_LOCUS1199 [CAR1450008.1]
GT57
  ODGEBA1EN1_LOCUS3332 [CAR1454027.1]
  ODGEBA1EN1_LOCUS5629 [CAR1461450.1]
  ODGEBA1EN2_LOCUS5187 (fragment) [CAR1461626.1]
GT58
  ODGEBA1EN1_LOCUS4687 [CAR1458454.1]
  ODGEBA1EN2_LOCUS4316 (fragment) [CAR1458970.1]
GT61
  ODGEBA1EN2_LOCUS6167 (fragment) [CAR1464139.1]
  ODGEBA1EN2_LOCUS998 [CAR1449340.1]
  ODGEBA1EN2_LOCUS3957 [CAR1457811.1]
  ODGEBA1EN1_LOCUS6743 (fragment) [CAR1464594.1]
GT65
  ODGEBA1EN2_LOCUS4542 [CAR1459645.1]
  ODGEBA1EN2_LOCUS4540 [CAR1459639.1]
  ODGEBA1EN1_LOCUS4928 [CAR1459176.1]
  ODGEBA1EN1_LOCUS4930 (fragment) [CAR1459182.1]
GT66
  ODGEBA1EN1_LOCUS7121 [CAR1465753.1]
  ODGEBA1EN2_LOCUS6512 [CAR1465191.1]
GT68
  ODGEBA1EN2_LOCUS6466 [CAR1465053.1]
  ODGEBA1EN1_LOCUS7072 [CAR1465606.1]
GT76
  ODGEBA1EN2_LOCUS4504 [CAR1459531.1]
  ODGEBA1EN2_LOCUS4490 (fragment) [CAR1459489.1]
  ODGEBA1EN1_LOCUS4895 (fragment) [CAR1459077.1]
  ODGEBA1EN1_LOCUS4869 (fragment) [CAR1458999.1]
  ODGEBA1EN1_LOCUS4886 (fragment) [CAR1459050.1]
GT77
  ODGEBA1EN1_LOCUS7191 [CAR1466051.1]
GT90
  ODGEBA1EN1_LOCUS1536 [CAR1448669.1]
  ODGEBA1EN2_LOCUS1312 (fragment) [CAR1450347.1]
  ODGEBA1EN1_LOCUS2632 [CAR1451850.1]
GT98
  ODGEBA1EN1_LOCUS670 [CAR1446000.1]
GT105
  ODGEBA1EN1_LOCUS7937 (fragment) [CAR1468327.1]
  ODGEBA1EN1_LOCUS5700 [CAR1461664.1]
  ODGEBA1EN2_LOCUS3947 [CAR1457781.1]
  ODGEBA1EN2_LOCUS1075 [CAR1449559.1]
  ODGEBA1EN1_LOCUS1274 [CAR1447763.1]
  ODGEBA1EN2_LOCUS7225 (fragment) [CAR1467460.1]
  ODGEBA1EN1_LOCUS4280 [CAR1457171.1]
  ODGEBA1EN1_LOCUS609 (fragment) [CAR1445878.1]
  ODGEBA1EN2_LOCUS560 (fragment) [CAR1447979.1]
  ODGEBA1EN2_LOCUS7232 [CAR1467481.1]
  ODGEBA1EN1_LOCUS7935 [CAR1468321.1]
  ODGEBA1EN2_LOCUS7233 (fragment) [CAR1467484.1]
  ODGEBA1EN2_LOCUS5255 [CAR1461831.1]
GTnc
  ODGEBA1EN2_LOCUS6168 (fragment) [CAR1464142.1]
  ODGEBA1EN1_LOCUS3423 (fragment) [CAR1454410.1]
  ODGEBA1EN1_LOCUS6744 (fragment) [CAR1464597.1]
  ODGEBA1EN2_LOCUS3168 (fragment) [CAR1455458.1]
GTnc+GT7
  ODGEBA1EN2_LOCUS5576 (fragment) [CAR1462460.1]
GTnc+GTnc
  ODGEBA1EN1_LOCUS570 [CAR1445800.1]
CE9
  ODGEBA1EN2_LOCUS5336 [CAR1462002.1]
CE13
  ODGEBA1EN1_LOCUS4647 (fragment) [CAR1458334.1]
CE13+CE13+CE13
  ODGEBA1EN1_LOCUS7190 [CAR1466048.1]
CE20
  ODGEBA1EN1_LOCUS4428 [CAR1457717.1]
  ODGEBA1EN2_LOCUS4102 [CAR1458327.1]
AA1
  ODGEBA1EN1_LOCUS4870 [CAR1459002.1]
  ODGEBA1EN2_LOCUS4785 [CAR1460413.1]
  ODGEBA1EN2_LOCUS4484 (fragment) [CAR1459472.1]
  ODGEBA1EN1_LOCUS7467 [CAR1466829.1]
CBM48
  ODGEBA1EN1_LOCUS371 [CAR1445243.1]
  ODGEBA1EN2_LOCUS359 [CAR1447306.1]
CBM48+CBMnc
  ODGEBA1EN1_LOCUS8394 [CAR1469719.1]
CBM48+GH13
  ODGEBA1EN2_LOCUS3174 [CAR1455476.1]
  ODGEBA1EN1_LOCUS3430 (fragment) [CAR1454431.1]
CBM57
  ODGEBA1EN1_LOCUS2564 [CAR1451610.1]
  ODGEBA1EN2_LOCUS2341 [CAR1452869.1]